Organism: Rattus norvegicus (translated from human by orthology)
Evidence: text mining, prediction, high-throughput screens or automatic expansion of pathway diagrams; not curated as such by hand

Text-mined or predicted regulation:
1. Transcription factors without a cited paper, each regulates transcription of [this gene product]: A0A0G2K7Q3, A6HRJ3, Mxi1, Satb1, Tfdp1 [ReMap, DoRothEA confidence D]; A0A8I5ZMQ8 [ENCODE-distal, PAZAR, DoRothEA confidence D]; A6JL60, Ep300, Rad21, Usf2 [ENCODE-distal]; E2f5, Hsf1 [ARACNe-GTEx, ReMap, DoRothEA confidence C]; Egr1 [PAZAR, ReMap, DoRothEA confidence B]; Esr1 [PAZAR, DoRothEA confidence D]

Target: Jsrp1
Identifier: D4A2V6